Carbohydrate-active enzymes of one genome, by CAZy family (locus or protein name [GenBank protein]).
Glycoside Hydrolases (GH) in 10 proteins; GlycosylTransferases (GT) in 29 proteins; Carbohydrate Esterases (CE) in 1 proteins; Carbohydrate-Binding Modules (CBM) in 3 proteins

GH3 (1): NYR89_01555 (NagZ) [WGE89656.1]
GH23 (2): NYR89_09405 (MltC) [WGE89209.1]; NYR89_07780 (MltF) [WGE88965.1]
GH31 (1): NYR89_05770 [WGE88648.1]
GH32 (1): NYR89_06770 [WGE88802.1]
GH77 (1): NYR89_06015 (MalQ) [WGE88687.1]
GH102 (1): NYR89_02580 (MltA) [WGE89812.1]
GHnc (1): NYR89_08115 (MltG) [WGE89012.1]
GT2 (4): NYR89_05800 [WGE88653.1]; NYR89_04755 [WGE90134.1]; NYR89_08150 [WGE89019.1]; NYR89_10255 (fragment) [WGE89329.1]
GT4 (2): NYR89_10250 (fragment) [WGE89328.1]; NYR89_10245 (fragment) [WGE89327.1]
GT5 (1): NYR89_02320 (GlgA) [WGE89773.1]
GT9 (4): NYR89_10035 (RfaC) [WGE89296.1]; NYR89_01410 (fragment) [WGE89630.1]; NYR89_02735 [WGE89839.1]; NYR89_10030 (WaaF) [WGE89295.1]
GT19 (1): NYR89_00035 (LpxB) [WGE89424.1]
GT25 (2): NYR89_05810 [WGE88654.1]; NYR89_05715 (fragment) [WGE88640.1]
GT26 (1): NYR89_09495 (RffM) [WGE89219.1]
GT30 (1): NYR89_01455 (WaaA) [WGE89638.1]
GT35 (1): NYR89_02325 [WGE89774.1]
GT38 (1): NYR89_08620 [WGE89089.1]
GT41 (1): NYR89_08865 [WGE89126.1]
GT51 (1): NYR89_08075 (MrcB) [WGE89007.1]
GT56 (1): NYR89_09485 [WGE89217.1]
GT107+GH107 (1): NYR89_09320 [WGE89193.1]
GT111 (1): NYR89_10240 [WGE89326.1]
GT113 (1): NYR89_10270 [WGE89331.1]
GT119 (2): NYR89_09290 (RodA) [WGE89187.1]; NYR89_06875 (FtsW) [WGE88817.1]
GT120 (1): NYR89_09490 (WzyE) [WGE89218.1]
GT121 (1): NYR89_01460 [WGE89639.1]
GTnc (1): NYR89_09220 [WGE89175.1]
CE11 (1): NYR89_06840 (LpxC) [WGE88813.1]
CBM48+GH13 (1): NYR89_02305 (GlgB) [WGE89771.1]
CBM50 (2): NYR89_01435 [WGE89635.1]; NYR89_10195 (LysM) [WGE89320.1]

The entry described above is Actinobacillus arthritidis CCUG24862.